Protoporphyrin-IX biosynthesis in Acidiluteibacter ferrifornacis

Class: Porphyrin-containing compound metabolism. Proteins placed by automatic annotation (unreviewed entries).

Sub-pathway: 5-aminolevulinate from L-glutamyl-tRNA(Glu)
Step 1 of 2: glutamyl-tRNA reductase (EC 1.2.1.70). Genes: hemA (GQN54_14165, A0A6N9NPQ4)
  (S)-4-amino-5-oxopentanoate + tRNA(Glu) + NADP(+) = L-glutamyl-tRNA(Glu) + NADPH + H(+) [RHEA:12344]
Step 1 of 2: glutamyl-tRNA reductase (EC 1.2.1.70); hydroxymethylbilane synthase (EC 2.5.1.61). Genes: hemC (GQN54_00950, A0A6N9NFK4)
  (S)-4-amino-5-oxopentanoate + tRNA(Glu) + NADP(+) = L-glutamyl-tRNA(Glu) + NADPH + H(+) [RHEA:12344]
  4 porphobilinogen + H2O = hydroxymethylbilane + 4 NH4(+) [RHEA:13185]
Step 2 of 2: glutamate-1-semialdehyde 2,1-aminomutase (EC 5.4.3.8). Genes: hemL (GQN54_00935, A0A6N9NHI8)
  (S)-4-amino-5-oxopentanoate = 5-aminolevulinate [RHEA:14265]

Sub-pathway: coproporphyrinogen-III from 5-aminolevulinate
Step 1 of 4: porphobilinogen synthase (EC 4.2.1.24). Genes: hemB (GQN54_00940, A0A6N9NGK1)
  2 5-aminolevulinate = porphobilinogen + 2 H2O + H(+) [RHEA:24064]
Step 3 of 4: uroporphyrinogen-III synthase (EC 4.2.1.75). Genes: GQN54_00945 (A0A6N9NFU4)
  hydroxymethylbilane = uroporphyrinogen III + H2O [RHEA:18965]
Step 4 of 4: uroporphyrinogen decarboxylase (EC 4.1.1.37). Genes: hemE (GQN54_00930, A0A6N9NFR6)
  uroporphyrinogen III + 4 H(+) = coproporphyrinogen III + 4 CO2 [RHEA:19865]

Sub-pathway: protoporphyrinogen-IX from coproporphyrinogen-III (AdoMet route)
Step 1 of 1: coproporphyrinogen dehydrogenase (EC 1.3.98.3). Genes: hemN (GQN54_10915, A0A6N9NQD8)
  coproporphyrinogen III + 2 S-adenosyl-L-methionine = protoporphyrinogen IX + 2 5'-deoxyadenosine + 2 L-methionine + 2 CO2 [RHEA:15425]
